One subsystem of 2029117.3 (emmamglass/ProbioticsAndWomensHealth), a genome-scale metabolic model of Vandammella animalimorsus: 13 reactions and 18 genes.
The model file names no subsystems; reactions are grouped by the subsystem or pathway that their identifiers have in BiGG, VMH, KEGG or MetaCyc, so a group may be only a fragment of its pathway.
Identifiers like aaa:Acav_2815 are KEGG genes, often of other species, which seem to stand in for this genome's matching genes.

reaction | equation | compartment | EC | gene rule | PMID
Udp-2,3-Diacylglucosamine Pyrophosphatase | H2O + UDP-2,3-bis(3-hydroxytetradecanoyl)glucosamine -> 2 H+ + UMP + Lipid X | cytosol | 3.6.1.54 | aaa:Acav_2815 | -
Udp-2,3-Bis(3-Hydroxytetradecanoyl)Glucosamine:2,3-Bis-(3-Hydroxytetradecanoyl)-Alpha-D-Glucosaminyl-1-Phosphate 2,3-Bis(3-Hydroxytetradecanoyl)-Glucosaminyltransferase | UDP-2,3-bis(3-hydroxytetradecanoyl)glucosamine + Lipid X <-> Lipid A disaccharide + UDP | cytosol | 2.4.1.182 | bacc:BRDCF_p905 or cke:B5M06_11295 | -
Lipid-A 4'-Kinase | ATP + Lipid A disaccharide <-> Lipid IV(A) + ADP + H+ | cytosol | 2.7.1.130 | vei:Veis_4893 or mela:C6568_01655 or paeu:BN889_03330 | -
Cmp-3-Deoxy-D-Manno-Oct-2-Ulosonate:Lipid Iva 3-Deoxy-D-Manno-Oct-2-Ulosonate Transferase | CMP-KDO + Lipid IV(A) <-> KDO-lipid IV(A) + CMP + H+ | cytosol | 2.4.99.12 | oto:ADJ79_10215 | -
Cmp-3-Deoxy-D-Manno-Oct-2-Ulosonate:(Kdo)-Lipid Iva 3-Deoxy-D-Manno-Oct-2-Ulosonate Transferase | KDO-lipid IV(A) + CMP-KDO <-> kdo2-lipid iva + CMP + H+ | cytosol | 2.4.99.13 | oto:ADJ79_10215 | -
LAUROYLACYLTRAN-RXN | kdo2-lipid iva + Dodecanoyl-ACP <-> Lauroyl-KDO2-lipid IV(A) + ACP | cytosol | 2.3.1.-, 2.3.1.241 | amon:H9L24_19415 or aaa:Acav_0954 | -
Endotoxin Synthesis (myristoyl transferase) | kdo2-lipid a + ACP <-> Lauroyl-KDO2-lipid IV(A) + Myristoyl-ACP | cytosol | 2.3.1.- | btrh:F543_17070 | -
(R)-3-Hydroxytetradecanoly-[Acyl-Carrier-Protein]:Udp-N-Acetyl-Glucosamine 3-O-(3-Hydroxytetradecanoyl)Transferase | UDP-N-acetylglucosamine + H+ + HMA <-> UDP-3-O-(beta-hydroxymyristoyl)-N-acetylglucosamine + ACP | cytosol | 2.3.1.129 | oto:ADJ79_01515 | -
LpxC deacetylase | H2O + UDP-3-O-(beta-hydroxymyristoyl)-N-acetylglucosamine <-> UDP-3-O-(beta-hydroxymyristoyl)-D-glucosamine + Acetate | cytosol | 3.5.1.108 | amon:H9L24_12100 or bpo:BP951000_0642 | -
(3R)-3-Hydroxymyristoyl-[Acyl-Carrier Protein]:Udp-3-O-[(3R)-3-Hydroxymyristoyl]-Alpha-D-Glucosamine N-Acetyltransferase | UDP-2,3-bis(3-hydroxytetradecanoyl)glucosamine + ACP <-> UDP-3-O-(beta-hydroxymyristoyl)-D-glucosamine + HMA | cytosol | 2.3.1.191 | acip:CBP36_12970 | -
2-Dehydro-3-deoxy-D-octonate-8-phosphate | H2O + Phosphoenolpyruvate + D-Arabinose5-phosphate -> Phosphate + 3-Deoxy-D-manno-octulosonate8-phosphate | cytosol | 2.5.1.55, 4.1.2.16 | adn:Alide_1093 | -
3-Deoxy-Manno-Octulosonate-8-Phosphatase | 3-Deoxy-D-manno-octulosonate8-phosphate + H2O -> Phosphate + KDO | cytosol | 3.1.3.45 | cbab:SMCB_1814 | -
CTP:3-deoxy-D-manno-octulosonate cytidylyltransferase | KDO + CTP -> CMP-KDO + PPi + H+ | cytosol | 2.7.7.38 | lyj:FKV23_08795 or acid:CBP33_09405 | -

Subsystem: Lipopolysaccharide biosynthesis